L-lysine biosynthesis via DAP pathway in Deinococcus detaillensis

Class: Amino-acid biosynthesis. Proteins placed by automatic annotation (unreviewed entries).

Sub-pathway: (S)-tetrahydrodipicolinate from L-aspartate
Step 1 of 4: aspartate kinase (EC 2.7.2.4). Genes: FNU79_09290 (A0A553UZU0)
  L-aspartate + ATP = 4-phospho-L-aspartate + ADP [RHEA:23776]
Step 2 of 4: aspartate-semialdehyde dehydrogenase (EC 1.2.1.11). Genes: asd (FNU79_06455, A0A553V2X1)
  L-aspartate 4-semialdehyde + phosphate + NADP(+) = 4-phospho-L-aspartate + NADPH + H(+) [RHEA:24284]

Sub-pathway: L-lysine from DL-2,6-diaminopimelate
Step 1 of 1: diaminopimelate decarboxylase (EC 4.1.1.20). Genes: lysA (FNU79_10380, A0A553UWQ3)
  meso-2,6-diaminopimelate + H(+) = L-lysine + CO2 [RHEA:15101]

Sub-pathway: LL-2,6-diaminopimelate from (S)-tetrahydrodipicolinate (succinylase route)
Step 3 of 3: succinyl-diaminopimelate desuccinylase (EC 3.5.1.18). Genes: FNU79_15815 (A0A553ULM7), FNU79_14895 (A0A553UNH1)
  N-succinyl-(2S,6S)-2,6-diaminopimelate + H2O = (2S,6S)-2,6-diaminopimelate + succinate [RHEA:22608]
